UDP-alpha-D-glucuronate biosynthesis in Bacillus zhangzhouensis

Class: Nucleotide-sugar biosynthesis. Proteins placed by automatic annotation (unreviewed entries).

Sub-pathway: UDP-alpha-D-glucuronate from UDP-alpha-D-glucose
Step 1 of 1: UDP-glucose 6-dehydrogenase (EC 1.1.1.22). Genes: BA70_10920 (A0A081LEF6), BA70_11230 (A0A081LEL5)
  UDP-alpha-D-glucose + 2 NAD(+) + H2O = UDP-alpha-D-glucuronate + 2 NADH + 3 H(+) [RHEA:23596]
